Organism: Prunus yedoensis var. nudiflora. Proteins placed by automatic annotation (unreviewed entries).

Other members. Genes: Pyn_29222 (A0A314YFZ4)

Pathway: galactose metabolism (carbohydrate metabolism) in Prunus yedoensis var. nudiflora.
